Endocytosis - Plasmodium coatneyi
KEGG pathway pcot04144
Organism: Plasmodium coatneyi (Eukaryotes > Protists > Alveolates > Apicomplexans)
Genes are placed on KEGG's reference pathway by orthology. The organism may not use every step.
Class: Cellular Processes > Transport and catabolism

[Interactions and regulation (reference wiring, genes placed by orthology)]
PCOAH_00047000 [CHMP5] binds PCOAH_00045400 [VPS4].
PCOAH_00045400 [VPS4] binds PCOAH_00002900 [VTA1].
PCOAH_00018640 [CHMP1] binds the complex of PCOAH_00045400 [VPS4] + PCOAH_00002900 [VTA1] and PCOAH_00011470 [CHMP2A].

[Genes]
PCOAH_00003720: Phosphatidylinositol-4-phosphate 5-kinase [K00889; EC 2.7.1.68]
PCOAH_00055010: Clathrin heavy chain [K04646]
PCOAH_00009590: Uncharacterized protein [K11827]
PCOAH_00025060: WD domain G-beta repeat domain containing protein [K05757]
PCOAH_00011140: shock 70 kDa protein [K03283]
PCOAH_00028720: F-actin capping protein [K10364]
PCOAH_00029870: Capping protein (Actin filament) muscle Z-line [K10365]
PCOAH_00050660: Vacuolar protein sorting-associated protein 29 [K18467]
PCOAH_00051610: Vacuolar protein sorting 26 [K18466]
PCOAH_00024230: Vacuolar protein sorting-associated protein 35 [K18468]
PCOAH_00018960: Rab7 GTPase [K07897; EC 3.6.5.2]
PCOAH_00052430: snf7-like protein [K12194]
PCOAH_00011470: SNF7 family protein [K12191]
PCOAH_00045400: Uncharacterized protein [K12196]
PCOAH_00002900: Uncharacterized protein [K12199]
PCOAH_00018640: Uncharacterized protein [K12197]
PCOAH_00047000: SNF7 family protein [K12198]
PCOAH_00047020: Uncharacterized protein [K19367]
PCOAH_00019690: EH (Eps15-like proteiny) protein [K12483]
PCOAH_00009500: Uncharacterized protein [K12479]
PCOAH_00028990: GTPase activating protein [K12486]
PCOAH_00052250: ADP-ribosylation factor GTPase-a [K12492]
PCOAH_00014910: ADP-ribosylation factor 1 [K07937]
